A KEGG organism pathway
Organism: Lytechinus pictus (painted urchin) (Eukaryotes > Animals > other Deuterostomes > Echinoderms)
Projected from a reference pathway through KEGG orthologs, so not all of it need apply to this organism.

Reactions:
* Globoside => Globotriaosylceramide. H2O + Globoside <=> N-Acetyl-D-galactosamine + Globotriaosylceramide (R05963, EC 3.2.1.52). Catalysed by hexosaminidase: 129262378, 129262383.
* Globoside => Galactosylgloboside. UDP-D-galactose + Globoside <=> UDP + Galactosylgloboside (R05964, EC 2.4.1.-). Catalysed by beta-1,3-galactosyltransferase 5: 129260792, 129271963.
* (Gal)4 (GalNAc)1 (Glc)1 (GlcNAc)1 (Cer)1 => (Gal)4 (GalNAc)1 (Glc)1 (GlcNAc)1 (LFuc)1 (Cer)1. GDP-L-fucose + G00103 <=> GDP + G00104 (R05904, EC 2.4.1.152). Catalysed by 4-galactosyl-N-acetylglucosaminide 3-alpha-L-fucosyltransferase: 129272370.
* Galactosylgloboside => Monosialylgalactosylgloboside. CMP-N-acetylneuraminate + Galactosylgloboside <=> CMP + Monosialylgalactosylgloboside (R05967, EC 2.4.3.2). Catalysed by beta-galactoside alpha-2,3-sialyltransferase (sialyltransferase 4A): 129278179; beta-galactoside alpha-2,3-sialyltransferase (sialyltransferase 4B): 129278200.
* Monosialylgalactosylgloboside => V3(NeuAc)2-Gb5Cer. Monosialylgalactosylgloboside + CMP-N-acetylneuraminate <=> V3(NeuAc)2-Gb5Cer + CMP (R13175, EC 2.4.3.8). Catalysed by alpha-N-acetylneuraminate alpha-2,8-sialyltransferase (sialyltransferase 8A): 129272954, 129272955.
* Forssman antigen => Globoside. H2O + Forssman antigen <=> N-Acetyl-D-galactosamine + Globoside (R05966, EC 3.2.1.49). Catalysed by alpha-N-acetylgalactosaminidase: 129260745, 129260747.

The pathway described above: Glycosphingolipid biosynthesis - globo and isoglobo series - Lytechinus pictus (painted urchin)
KEGG pathway lpic00603
Class: Metabolism > Glycan biosynthesis and metabolism
